IgSF CAM signaling - Debaryomyces hansenii
KEGG pathway dha04517
Organism: Debaryomyces hansenii (Eukaryotes > Fungi > Ascomycetes > Pichiomycetes)
Projected from a reference pathway through KEGG orthologs, so not all of it need apply to this organism.

## Interactions and regulation (reference wiring, genes placed by orthology)
  DEHA2E22220g [PAK1] activates DEHA2G14168g [CDC42] and DEHA2F03608g [RAC1].
  DEHA2A09350g [ARF6] activates DEHA2F03608g [RAC1].
  DEHA2E04664g [WASL] indirectly activates DEHA2F13112g [ARPC5] group (DEHA2F13112g [ARPC5], DEHA2E17006g [ARPC4], DEHA2G05412g [ARPC3], DEHA2F13266g [ARPC1A_B], DEHA2F23474g [ACTR3], DEHA2B06358g [ACTR2], DEHA2C08514g [ARPC2]).
  DEHA2G13904g [PRKCA] indirectly activates DEHA2E20944g [P38] and DEHA2E03586g [ERK]/DEHA2E20086g [ERK].

## Genes
  DEHA2A02992g: DEHA2A02992p [K07374]
  DEHA2D08800g: DEHA2D08800p [K07375]
  DEHA2A01672g: DEHA2A01672p [K10418]
  DEHA2B11550g: DEHA2B11550p [K04513]
  DEHA2E22220g: DEHA2E22220p [K04409; EC 2.7.11.1]
  DEHA2G14168g: DEHA2G14168p [K04393]
  DEHA2F03608g: DEHA2F03608p [K04392]
  DEHA2F08756g: DEHA2F08756p [K03083; EC 2.7.11.26]
  DEHA2E04664g: DEHA2E04664p [K23612]
  DEHA2E19184g: DEHA2E19184p [K10352]
  DEHA2A09350g: DEHA2A09350p [K07941]
  DEHA2B06358g: DEHA2B06358p [K17260]
  DEHA2F23474g: DEHA2F23474p [K18584]
  DEHA2F13266g: DEHA2F13266p [K05757]
  DEHA2C08514g: DEHA2C08514p [K05758]
  DEHA2G05412g: DEHA2G05412p [K05756]
  DEHA2E17006g: DEHA2E17006p [K05755]
  DEHA2F13112g: DEHA2F13112p [K05754]
  DEHA2G13904g: DEHA2G13904p [K02677; EC 2.7.11.13]
  DEHA2E20944g: DEHA2E20944p [K04441; EC 2.7.11.24]
  DEHA2E03586g: DEHA2E03586p [K04371; EC 2.7.11.24]
  DEHA2E20086g: DEHA2E20086p [K04371; EC 2.7.11.24]
  DEHA2G04906g: DEHA2G04906p [K06276; EC 2.7.11.1]
  DEHA2G09592g: DEHA2G09592p [K06276; EC 2.7.11.1]
  DEHA2C16544g: DEHA2C16544p [K07836]
